MapMan bin: Lipid metabolism > phytosterol biosynthesis > phytosterol C4-demethylation complex > methylsterol monooxygenase component SMO1
Species: Olea europaea
Database: MapMan bin assignment (PLAZA 5.0)
Identifier: 5.5.2.1
Parent bin: Lipid metabolism > phytosterol biosynthesis > phytosterol C4-demethylation complex

Genes assigned to this bin (4):
Oeu040060.1, Oeu056793.1, Oeu005785.1, Oeu035658.1
